MapMan bin: Chromatin organisation > histone chaperone activities > histone chaperone (NASP)
Species: Chlamydomonas reinhardtii
Database: MapMan bin assignment (PLAZA 5.0)
Identifier: 12.2.5
Parent bin: Chromatin organisation > histone chaperone activities

Genes assigned to this bin (1):
- CHLRE_06g280800v5 (uncharacterized protein)
